Penicillin and cephalosporin biosynthesis - Streptomyces niveus
KEGG pathway snw00311
Organism: Streptomyces niveus (Prokaryotes > Bacteria > Actinomycetota > Streptomyces)
Derived from the reference map by orthology, which does not show that the pathway is active here.
Class: Metabolism > Biosynthesis of other secondary metabolites

Penicillins (Penams) and cephalosporins (cephems) are beta-lactam antibiotics containing 6-aminopenicillanate (6-APA) and 7-aminocephalosporanate (7-ACA) nuclei, respectively. 6-APA and 7-ACA are key intermediates for a variety of semisynthetic penicillin and cephalosporin derivatives. Penicillins are produced only by fungi, while cephalosporins (including cephamycins) are produced by fungi and bacteria. Both antibiotics are synthesized from L-2-aminoadipate, L-cysteine and L-valine through a common pathway. It starts with the condensation of these three amino acids by the non-ribosomal peptide synthetase to form the tripeptide delta-(L-2-aminoadipyl)-L-cysteinyl-D-valine (ACV). The linear ACV tripeptide is then converted to bicyclic isopenicillin N by isopenicillin N synthase, in which the beta-lactam ring is formed. Isopenicillin N is the branch point of penicillin and cephalosporin pathways.

Reactions
Cephalosporin C => Deacetylcephalosporin C. Cephalosporin C + H2O <=> Deacetylcephalosporin C + Acetate (R03062, EC 3.1.1.41). Catalysed by cephalosporin-C deacetylase: BBN63_02015, BBN63_04145, BBN63_11200.
Cephalosporin C => (7R)-7-(5-Carboxy-5-oxopentanoyl)aminocephalosporinate. Cephalosporin C + H2O + Oxygen <=> (7R)-7-(5-Carboxy-5-oxopentanoyl)aminocephalosporinate + Ammonia + Hydrogen peroxide (R07400, EC 1.4.3.3). Catalysed by D-amino-acid oxidase: BBN63_04550.
Penicillin => 6-Aminopenicillanate. Penicillin + H2O <=> Carboxylate + 6-Aminopenicillanate (R02170, EC 3.5.1.11). Catalysed by penicillin G amidase: BBN63_20300.
Penicillin => Penicilloic acid. Penicillin + H2O <=> Penicilloic acid (R06363, EC 3.5.2.6). Catalysed by beta-lactamase class A: BBN63_20785, BBN63_30925, BBN63_30935.

Compounds on the reference map, across all species
L-Cysteine; L-Valine; Penicillin; Cephalosporin C; L-2-Aminoadipate; 6-Aminopenicillanate; Deacetylcephalosporin C; (7R)-7-(5-Carboxy-5-oxopentanoyl)aminocephalosporinate; delta-(L-2-Aminoadipyl)-L-cysteinyl-D-valine; Isopenicillin N; Penicillin N; Deacetoxycephalosporin C; Cephamycin C; Penicilloic acid; O-Carbamoyl-deacetylcephalosporin C; 7a-Hydroxy-O-carbamoyl-deacetylcephalosporin C; 7-Aminocephalosporanic acid; (7R)-7-(4-Carboxybutanamido)cephalosporanate

Related pathways
Lysine degradation
